Peptidoglycan recycling in Pedobacter ginsenosidimutans

Class: Cell wall biogenesis. Proteins placed by automatic annotation (unreviewed entries).

Member: anhydro-N-acetylmuramic acid kinase (EC 2.7.1.170). Genes: anmK (ASU31_15745, A0A0T5VMR7)
  1,6-anhydro-N-acetyl-beta-muramate + ATP + H2O = N-acetyl-D-muramate 6-phosphate + ADP + H(+) [RHEA:24952]
